Pathway: alpha-Linolenic acid metabolism - Bombus fervidus (golden northern bumble bee)
KEGG pathway bfer00592
Organism: Bombus fervidus (golden northern bumble bee)
Derived from the reference map by orthology, which does not show that the pathway is active here.
Only part of this genome's gene assignments is listed here.
Class: Metabolism > Lipid metabolism

Reactions
- OPC8-CoA => trans-2-Enoyl-OPC8-CoA. OPC8-CoA + FAD <=> trans-2-Enoyl-OPC8-CoA + FADH2 (R07888, EC 1.3.3.6). Catalysed by acyl-CoA oxidase: LOC139987571 (139987571).
- OPC6-CoA => trans-2-Enoyl-OPC6-CoA. OPC6-CoA + FAD <=> trans-2-Enoyl-OPC6-CoA + FADH2 (R07892, EC 1.3.3.6). Catalysed by acyl-CoA oxidase: LOC139987571.
- OPC4-CoA => trans-2-Enoyl-OPC4-CoA. OPC4-CoA + FAD <=> trans-2-Enoyl-OPC4-CoA + FADH2 (R07896, EC 1.3.3.6). Catalysed by acyl-CoA oxidase: LOC139987571.
- Phosphatidylcholine => (9Z,12Z,15Z)-Octadecatrienoic acid. Phosphatidylcholine + H2O <=> 1-Acyl-sn-glycero-3-phosphocholine + (9Z,12Z,15Z)-Octadecatrienoic acid (R07859, EC 3.1.1.4). Catalysed by secretory phospholipase A2: Gxivspla2 (139992864), LOC139993434 (139993434); calcium-independent phospholipase A2: Ipla2-via (139993042).
